Tetrahydrofolate interconversion in Amycolatopsis australiensis

Class: One-carbon metabolism. Proteins placed by automatic annotation (unreviewed entries).

Member: glycine hydroxymethyltransferase (EC 2.1.2.1). Genes: glyA (SAMN04489730_1806, A0A1K1QHW8), glyA (SAMN04489730_3005, A0A1K1RD62), glyA (SAMN04489730_7988, A0A1K1T626)
  (6R)-5,10-methylene-5,6,7,8-tetrahydrofolate + glycine + H2O = (6S)-5,6,7,8-tetrahydrofolate + L-serine [RHEA:15481]
Member: methylenetetrahydrofolate reductase (NADH) (EC 1.5.1.54); methylenetetrahydrofolate reductase [NAD(P)H] (EC 1.5.1.20). Genes: SAMN04489730_7506 (A0A1K1T147)
  (6S)-5-methyl-5,6,7,8-tetrahydrofolate + NAD(+) = (6R)-5,10-methylene-5,6,7,8-tetrahydrofolate + NADH + H(+) [RHEA:19821]
Member: methylenetetrahydrofolate dehydrogenase (NADP(+)) (EC 1.5.1.5); methenyltetrahydrofolate cyclohydrolase (EC 3.5.4.9). Genes: folD (SAMN04489730_0436, A0A1K1PBW4)
  (6R)-5,10-methylene-5,6,7,8-tetrahydrofolate + NADP(+) = (6R)-5,10-methenyltetrahydrofolate + NADPH [RHEA:22812]
  (6R)-5,10-methenyltetrahydrofolate + H2O = (6R)-10-formyltetrahydrofolate + H(+) [RHEA:23700]
